One subsystem of 2070688.3 (emmamglass/ProbioticsAndWomensHealth), a genome-scale metabolic model of Rubneribacter badeniensis: 74 reactions and 96 genes.
The model file names no subsystems; reactions are grouped by the subsystem or pathway that their identifiers have in BiGG, VMH, KEGG or MetaCyc, so a group may be only a fragment of its pathway.
Identifiers like rhl:LPU83_pLPU83d0820 are KEGG genes, often of other species, which seem to stand in for this genome's matching genes.

1. Adenylate Cyclase, Nucleus, EC 4.6.1.1
   ATP → cAMP + PPi + H+  (cytosol)
   Genes: rhl:LPU83_pLPU83d0820 or met:M446_1528 or aba:Acid345_2395 or rga:RGR602_CH00817 or fri:FraEuI1c_6737 or bof:FQV39_14950 or mic:Mic7113_3895 or dsl:Dacsa_1495 or rrs:RoseRS_2694 or len:LEP3755_10520 or slw:BRW62_04010 or gba:J421_5846 or lfs:HFV01_24045 or mtun:MTUNDRAET4_3141 or ter:Tery_3412

2. Adenosine 3',5'-Phosphate 5'-Nucleotidohydrolase, Nucleus, EC 3.1.4.17, 3.1.4.53
   H2O + cAMP → AMP + H+  (cytosol)
   Genes: fsy:FsymDg_3445 or eio:H9L01_08020 or asoc:CB4_01053

3. Guanylate Cyclase, Nucleus, EC 4.6.1.1, 4.6.1.2
   GTP → cGMP + PPi + H+  (cytosol)
   Genes: rhl:LPU83_pLPU83d0820 or met:M446_1528 or aba:Acid345_2395 or rga:RGR602_CH00817 or fri:FraEuI1c_6737 or bof:FQV39_14950 or mic:Mic7113_3895 or dsl:Dacsa_1495 or rrs:RoseRS_2694 or len:LEP3755_10520 or slw:BRW62_04010 or gba:J421_5846 or lfs:HFV01_24045 or mtun:MTUNDRAET4_3141 or ter:Tery_3412

4. 3.6.4.9-RXN, EC 3.6.1.15, 3.6.1.3, 3.6.1.5
   H2O + ATP → ADP + Phosphate + H+  (cytosol)
   Genes: dvl:Dvul_0060 or cbv:U729_1694 or psub:Pelsub_P1803 or ele:Elen_0568 or trz:GWP43_05460 or llu:AKJ09_10523 or dge:Dgeo_2575 or roo:G5S37_30000 or kur:ASO14_290 or gtl:EP073_03500 or eyy:EGYY_14850 or aaxa:NCTC10138_00241

5. XTP pyrophosphohydrolase, EC 3.6.1.-, 3.6.1.19, 3.6.1.66
   XTP + H2O → XMP + PPi + 2 H+  (cytosol)
   Genes: ele:Elen_1954

6. IMP dehydrogenase, EC 1.1.1.205
   H2O + NAD + IMP ⇌ NADH + H+ + XMP  (cytosol)
   Genes: aeq:AEQU_1873 or halp:DOS48_04445 or tbs:A3L01_00035 or bbag:E1O_10710 or aue:C5O00_09985 or mvu:Metvu_1243 or tac:Ta0219

7. Xanthosine 5'-Phosphate Phosphohydrolase, EC 3.1.3.5
   H2O + XMP → Xanthosine + Phosphate  (cytosol)
   Genes: gpa:GPA_27650

8. Gmp Synthetase, EC 6.3.4.1, 6.3.5.2
   ATP + NH3 + XMP → PPi + AMP + 3 H+ + GMP  (cytosol)
   Genes: eyy:EGYY_24800 or chv:CHELV3228_0390 or gpa:GPA_31180

9. 5'-AMP nucleotidase, EC 3.1.3.5
   H2O + GMP ⇌ Guanosine + Phosphate  (cytosol)
   Genes: gpa:GPA_27650

10. Guanylate Kinase, EC 2.7.4.8
   ATP + H+ + GMP ⇌ ADP + GDP  (cytosol)
   Genes: ele:Elen_1660 or pvs:A1sIA79_03360

11. GMP synthase, EC 6.3.5.2
   H2O + ATP + L-Glutamine + XMP → PPi + AMP + L-Glutamate + 3 H+ + GMP  (cytosol)
   Genes: eyy:EGYY_24800 or chv:CHELV3228_0390 or gpa:GPA_31180

12. GTP diphosphohydrolase (diphosphate-forming), EC 3.6.1.19, 3.6.1.8
   H2O + GTP → GMP + PPi + 2 H+  (cytosol)
   Genes: ele:Elen_1954 or roo:G5S37_30000

13. Phosphoribosylaminoimidazole-Succinocarboxamide Synthetase, EC 6.3.2.6
   L-Aspartate + 5'-Phosphoribosyl-4-carboxy-5-aminoimidazole + ATP → SAICAR + ADP + Phosphate + 2 H+  (cytosol)
   Genes: eyy:EGYY_03890

14. 6-N-(1,2-Dicarboxyethyl)Amp Amp-Lyase, EC 4.3.2.2
   SAICAR ⇌ Fumarate + AICAR  (cytosol)
   Genes: eyy:EGYY_03800

15. 6-N-(1,2-dicarboxyethyl)AMP AMP-lyase, EC 4.3.2.2
   Adenylosuccinate ⇌ AMP + Fumarate  (cytosol)
   Genes: eyy:EGYY_03800

16. 10-Formyltetrahydrofolate:5'-phosphoribosyl-5-amino-4-, EC 2.1.2.3
   10-Formyltetrahydrofolate + AICAR ⇌ FAICAR + Tetrahydrofolate  (cytosol)
   Genes: eyy:EGYY_07540

17. Phosphoribosylglycinamide Formyltransferase, EC 2.1.2.2
   10-Formyltetrahydrofolate + GAR ⇌ H+ + Tetrahydrofolate + N-Formyl-GAR  (cytosol)
   Genes: eyy:EGYY_07510 or dori:FH5T_14490

18. Phosphoribosylformylglycinamidine Synthase, EC 6.3.5.3
   H2O + ATP + L-Glutamine + N-Formyl-GAR → 5'-Phosphoribosylformylglycinamidine + ADP + Phosphate + L-Glutamate + H+  (cytosol)
   Genes: eyy:EGYY_03910

19. Phosphoribosylformylglycinamidine Cyclo-Ligase, EC 6.3.3.1
   ATP + 5'-Phosphoribosylformylglycinamidine ⇌ AIR + ADP + Phosphate + H+  (cytosol)
   Genes: clt:CM240_2724 or bpro:PMF13cell1_05378 or eyy:EGYY_07500 or erm:EYR00_11420

20. IMP 1,2-hydrolase (decyclizing), EC 2.1.2.3, 3.5.4.10
   FAICAR → H2O + IMP  (cytosol)
   Genes: eyy:EGYY_07540

21. 5'-AMP nucleotidase, EC 3.1.3.5, 3.1.3.99
   H2O + IMP ⇌ Inosine + Phosphate  (cytosol)
   Genes: gpa:GPA_27650

22. ADENYLOSUCCINATE-SYNTHASE-RXN, EC 6.3.4.4
   GTP + L-Aspartate + IMP → Phosphate + GDP + 2 H+ + Adenylosuccinate  (cytosol)
   Genes: ele:Elen_0035

23. 2'-Deoxyguanosine 5'-diphosphate:oxidized-thioredoxin, EC 1.17.4.1
   GDP + trdrd ⇌ dGDP + H2O + trdox  (cytosol)
   Genes: ele:Elen_2288 or mtp:Mthe_1314 or ele:Elen_2289 or ndv:NDEV_1980

24. Dgdp Phosphotransferase, EC 2.7.4.6
   ATP + dGDP ⇌ ADP + dGTP  (cytosol)
   Genes: gpa:GPA_23150

25. 2'-Deoxyguanosine 5'-triphosphate diphosphohydrolase, EC 3.6.1.-, 3.6.1.19
   dGTP + H2O → dGMP + PPi + 2 H+  (cytosol)
   Genes: ele:Elen_1954

26. 2'-Deoxyguanosine 5'-monophosphate phosphohydrolase, EC 3.1.3.5
   H2O + dGMP → Phosphate + Deoxyguanosine  (cytosol)
   Genes: gpa:GPA_27650

27. dGTP triphosphohydrolase, EC 3.1.5.1
   H2O + dGTP ⇌ Deoxyguanosine + Triphosphate + H+  (cytosol)
   Genes: ele:Elen_1401 or eyy:EGYY_13210

28. Dgmp Phosphotransferase, EC 2.7.4.12, 2.7.4.8
   ATP + H+ + dGMP ⇌ ADP + dGDP  (cytosol)
   Genes: ele:Elen_1660 or pvs:A1sIA79_03360

29. dATP:pyruvate O2-phosphotransferase, EC 2.7.1.40
   Phosphoenolpyruvate + H+ + dGDP ⇌ Pyruvate + dGTP  (cytosol)
   Genes: eyy:EGYY_11690

30. GTP:pyruvate 2-O-phosphotransferase, EC 2.7.1.40
   GDP + Phosphoenolpyruvate + H+ ⇌ Pyruvate + GTP  (cytosol)
   Genes: eyy:EGYY_11690

31. dATP:pyruvate 2-O-phosphotransferase, EC 2.7.1.40
   Phosphoenolpyruvate + H+ + dADP ⇌ Pyruvate + dATP  (cytosol)
   Genes: eyy:EGYY_11690

32. Dadp Phosphotransferase, EC 2.7.4.6
   ATP + dADP ⇌ dATP + ADP  (cytosol)
   Genes: gpa:GPA_23150

33. 2'-Deoxyadenosine 5'-diphosphate:oxidized-thioredoxin, EC 1.17.4.1
   ADP + trdrd ⇌ dADP + H2O + trdox  (cytosol)
   Genes: ele:Elen_2288 or mtp:Mthe_1314 or ele:Elen_2289 or ndv:NDEV_1980

34. Atp:Damp Phosphotransferase, EC 2.7.4.11, 2.7.4.3
   dAMP + ATP + H+ ⇌ ADP + dADP  (cytosol)
   Genes: gpa:GPA_21760

35. Diphosphate 5-Phospho-Alpha-D-Ribosyltransferase, EC 2.4.2.22, 2.4.2.7, 2.4.2.8
   Guanine + PRPP → PPi + H+ + GMP  (cytosol)
   Genes: ele:Elen_2968 or syf:Synpcc7942_2454 or ele:Elen_2897

36. Sulfate Adenylyltransferase, EC 2.7.7.4
   APS + PPi → ATP + Sulfate  (cytosol)
   Genes: pmob:HG718_01310 or taz:TREAZ_1731 or ksc:CD178_02331 or tsa:AciPR4_3639 or aeh:Mlg_1260 or rpe:RPE_1761 or pbo:PACID_01730

37. Adenylylsulfate Kinase, EC 2.7.1.25
   ATP + APS ⇌ 3-phosphoadenylylsulfate + ADP + H+  (cytosol)
   Genes: pmob:HG718_01310 or taz:TREAZ_1731 or ksc:CD178_02331 or rpe:RPE_1761

38. Glutamine Ribosylpyrophosphate 5-Phosphate Amidotransferase, EC 2.4.2.14
   H2O + L-Glutamine + PRPP → 5-Phosphoribosylamine + PPi + L-Glutamate + H+  (cytosol)
   Genes: ele:Elen_0757 or ele:Elen_0724

39. Phosphoribosylglycinamide Synthetase, EC 6.3.4.13
   ATP + Glycine + 5-Phosphoribosylamine → GAR + ADP + Phosphate + H+  (cytosol)
   Genes: ele:Elen_0036

40. ATP:IDP phosphotransferase, EC 2.7.4.6
   IDP + ATP ⇌ ADP + ITP  (cytosol)
   Genes: gpa:GPA_23150

41. Inosine 5'-triphosphate pyrophosphohydrolase, EC 3.6.1.-, 3.6.1.19, 3.6.1.8
   ITP + H2O → IMP + PPi + 2 H+  (cytosol)
   Genes: ele:Elen_1954 or roo:G5S37_30000

42. ATP:ADP phosphatransferase
   →
   Genes: gpa:GPA_23150 Closed in the default model.

43. Gdp Phosphotransferase, EC 2.7.4.6
   ATP + GDP ⇌ ADP + GTP  (cytosol)
   Genes: gpa:GPA_23150

44. Atp:Didp Phosphotransferase, EC 2.7.4.6
   dIDP + ATP ⇌ dITP + ADP  (cytosol)
   Genes: gpa:GPA_23150

45. 2'-Deoxyinosine-5'-triphosphate pyrophosphohydrolase, EC 3.6.1.-, 3.6.1.19
   dITP + H2O → dIMP + PPi + 2 H+  (cytosol)
   Genes: ele:Elen_1954

46. Adenylokinase, EC 2.7.4.3
   ATP + AMP + H+ ⇌ 2 ADP  (cytosol)
   Genes: gpa:GPA_21760

47. Gtp Diphosphokinase, EC 2.7.6.5
   ATP + GTP ⇌ Guanosine 5'-triphosphate,3'-diphosphate + AMP + 2 H+  (cytosol)
   Genes: ele:Elen_2720 or gpa:GPA_26340

48. Guanosine-5'-Triphosphate,3'-Diphosphate Pyrophosphatase, EC 3.6.1.11, 3.6.1.40
   H2O + Guanosine 5'-triphosphate,3'-diphosphate → Phosphate + H+ + Guanosine 3',5'-bis(diphosphate)  (cytosol)
   Genes: eyy:EGYY_22270 or eyy:EGYY_07460

49. Guanosine-3',5'-bis(diphosphate) 3'-pyrophosphohydrolase, EC 3.1.7.2
   Guanosine 3',5'-bis(diphosphate) + H2O → PPi + GDP  (cytosol)
   Genes: ele:Elen_2720

50. 1-(5'-Phosphoribosyl)-5-Amino-4-Imidazolecarboxamide:Pyrophosphate Phosphoribosyltransferase, EC 2.4.2.7
   5-Amino-4-imidazolecarboxyamide + PRPP → AICAR + PPi + H+  (cytosol)
   Genes: syf:Synpcc7942_2454

51. 5'-Nucleotidase, EC 3.1.3.5
   H2O + AMP → Phosphate + Adenosine  (cytosol)
   Genes: gpa:GPA_27650

52. Purine Nucleoside Phosphorylase, EC 2.4.2.1
   Phosphate + Adenosine ⇌ Adenine + Ribose 1-phosphate  (cytosol)
   Genes: ele:Elen_1889 or olo:ADJ70_08330

53. ADENPRIBOSYLTRAN-RXN, EC 2.4.2.7, 2.4.2.8
   PRPP + Adenine → PPi + AMP + H+  (cytosol)
   Genes: syf:Synpcc7942_2454 or ele:Elen_2897

54. Deoxyadenosine:orthophosphate ribosyltransferase, EC 2.4.2.1
   Adenine + deoxyribose-1-phosphate → Phosphate + Deoxyadenosine  (cytosol)
   Genes: ele:Elen_1889 or olo:ADJ70_08330

55. Adenine aminohydrolase, EC 3.5.4.2
   H2O + H+ + Adenine ⇌ NH3 + HYXN  (cytosol)
   Genes: eyy:EGYY_19540

56. Hypoxanthine:Nad+ Oxidoreductase, EC 1.17.1.4
   HYXN + H2O + NAD ⇌ NADH + H+ + XAN  (cytosol)
   Genes: dps:DP1724 or bce:BC3165 or sfu:Sfum_2509 or bsu:BSU32510 or bcl:ABC3743 or eah:FA04_29670

57. Xanthine Dehydrogenase, EC 1.1.1.204, 1.17.1.4
   XAN + H2O + NAD ⇌ Urate + NADH + H+  (cytosol)
   Genes: dps:DP1724 or bce:BC3165 or sfu:Sfum_2509 or bsu:BSU32510 or bcl:ABC3743 or eah:FA04_29670

58. Urate,Nadh:Oxygen Oxidoreductase (5-Hydroxyisourate Forming), EC 1.14.13.113
   NADH + O2 + H+ + Urate → 5-Hydroxyisourate + H2O + NAD  (cytosol)
   Genes: kgy:EHF36_08190

59. Xmp:Pyrophosphate Phosphoribosyltransferase, EC 2.4.2.22, 2.4.2.8
   PRPP + XAN → PPi + H+ + XMP  (cytosol)
   Genes: ele:Elen_2968 or ele:Elen_2897

60. Xanthosine:Orthophosphate Ribosyltransferase, EC 2.4.2.-, 2.4.2.1
   XAN + Ribose 1-phosphate → Phosphate + Xanthosine  (cytosol)
   Genes: ele:Elen_1889 or olo:ADJ70_08330

61. Inosine:Phosphate Alpha-D-Ribosyltransferase, EC 2.4.2.1, 2.4.2.15
   HYXN + Ribose 1-phosphate → Phosphate + Inosine  (cytosol)
   Genes: ele:Elen_1889 or olo:ADJ70_08330

62. Deoxyinosine:orthophosphate ribosyltransferase, EC 2.4.2.1, 2.4.2.4
   HYXN + deoxyribose-1-phosphate → Deoxyinosine + Phosphate  (cytosol)
   Genes: ele:Elen_1889 or olo:ADJ70_08330

63. Hypoxanthine Phosphoribosyltransferase, EC 2.4.2.8
   PRPP + HYXN → PPi + H+ + IMP  (cytosol)
   Genes: ele:Elen_2897

64. Purine Nucleoside Phosphorylase, EC 2.4.2.1, 2.4.2.15
   Guanine + Ribose 1-phosphate → Phosphate + Guanosine  (cytosol)
   Genes: ele:Elen_1889 or olo:ADJ70_08330

65. 2'-Deoxyadenosine 5'-monophosphate phosphohydrolase, EC 3.1.3.5
   H2O + dAMP → Deoxyadenosine + Phosphate  (cytosol)
   Genes: gpa:GPA_27650

66. Adp-Ribose Pyrophosphatase, EC 3.6.1.-, 3.6.1.13, 3.6.1.21
   ADPribose + H2O → AMP + 2 H+ + ribose-5-phosphate  (cytosol)
   Genes: eyy:EGYY_23580

67. Deoxyguanosine:orthophosphate ribosyltransferase, EC 2.4.2.1, 2.4.2.4
   deoxyribose-1-phosphate + Guanine → Phosphate + Deoxyguanosine  (cytosol)
   Genes: ele:Elen_1889 or olo:ADJ70_08330

68. APS:ATP adenylyltransferase, EC 2.7.7.53
   ATP + APS → AppppA + Sulfate + H+  (cytosol)
   Genes: cef:CE0265

69. ADP:ATP adenylyltransferase, EC 2.7.7.53
   ATP + ADP → Phosphate + H+ + AppppA  (cytosol)
   Genes: cef:CE0265

70. ATP Pyrophosphatase, EC 3.6.1.8
   H2O + ATP → PPi + AMP + 2 H+  (cytosol)
   Genes: roo:G5S37_30000

71. 5-carboxyamino-1-(5-phospho-D-ribosyl)imidazole carboxymutase, EC 5.4.99.18
   5'-Phosphoribosyl-4-carboxy-5-aminoimidazole → 5-phosphoribosyl-5-carboxyaminoimidazole + H+  (cytosol)
   Genes: eyy:EGYY_01300

72. ATP:carbamate phosphotransferase, EC 2.7.2.2
   ADP + 2 H+ + Carbamoylphosphate → ATP + CO2 + NH3  (cytosol)
   Genes: eyy:EGYY_08470 or ele:Elen_1947

73. (S)(+)-Allantoin amidohydrolase, EC 3.5.2.5
   (S)-(+)-allantoin + H2O → H+ + Allantoate  (cytosol)

74. (S)-Ureidoglycolate Amidohydrolase (Decarboxylating), EC 3.5.1.116, 3.5.3.19
   Ureidoglycolate + H2O + 2 H+ → CO2 + 2 NH3 + Glyoxalate  (cytosol)

Genes: rhl:LPU83_pLPU83d0820, met:M446_1528, aba:Acid345_2395, rga:RGR602_CH00817, fri:FraEuI1c_6737, bof:FQV39_14950, mic:Mic7113_3895, dsl:Dacsa_1495, rrs:RoseRS_2694, len:LEP3755_10520, slw:BRW62_04010, gba:J421_5846, lfs:HFV01_24045, mtun:MTUNDRAET4_3141, ter:Tery_3412, dvl:Dvul_0060, cbv:U729_1694, psub:Pelsub_P1803, ele:Elen_0568, trz:GWP43_05460, llu:AKJ09_10523, dge:Dgeo_2575, roo:G5S37_30000, kur:ASO14_290, gtl:EP073_03500, eyy:EGYY_14850, aaxa:NCTC10138_00241, dps:DP1724, bce:BC3165, sfu:Sfum_2509, bsu:BSU32510, bcl:ABC3743, eah:FA04_29670, ele:Elen_1954, eyy:EGYY_03890, fsy:FsymDg_3445, eio:H9L01_08020, asoc:CB4_01053, aeq:AEQU_1873, halp:DOS48_04445, tbs:A3L01_00035, bbag:E1O_10710, aue:C5O00_09985, mvu:Metvu_1243, tac:Ta0219, ele:Elen_2288, mtp:Mthe_1314, ele:Elen_2289, ndv:NDEV_1980, ele:Elen_2968, ele:Elen_2897, syf:Synpcc7942_2454, pmob:HG718_01310, taz:TREAZ_1731, ksc:CD178_02331, tsa:AciPR4_3639, aeh:Mlg_1260, rpe:RPE_1761, pbo:PACID_01730, ele:Elen_0757, ele:Elen_0724, gpa:GPA_23150, gpa:GPA_21760, ele:Elen_1401, eyy:EGYY_13210, ele:Elen_0036, ele:Elen_2720, gpa:GPA_26340, kgy:EHF36_08190, eyy:EGYY_03800, eyy:EGYY_07510, dori:FH5T_14490, gpa:GPA_27650, eyy:EGYY_11690, eyy:EGYY_24800, chv:CHELV3228_0390, gpa:GPA_31180, eyy:EGYY_23580, eyy:EGYY_22270, eyy:EGYY_07460, ele:Elen_1889, olo:ADJ70_08330, eyy:EGYY_03910, cef:CE0265, eyy:EGYY_19540, ele:Elen_0035, clt:CM240_2724, bpro:PMF13cell1_05378, eyy:EGYY_07500, erm:EYR00_11420, ele:Elen_1660, pvs:A1sIA79_03360, eyy:EGYY_01300, eyy:EGYY_08470, ele:Elen_1947, eyy:EGYY_07540

Subsystem: Purine metabolism